Fatty acid beta-oxidation in Marinobacter profundi

Class: Lipid metabolism. Proteins placed by automatic annotation (unreviewed entries).

Member: long-chain-acyl-CoA dehydrogenase (EC 1.3.8.8); medium-chain acyl-CoA dehydrogenase (EC 1.3.8.7). Genes: CLH61_16870 (A0A2G1UH61), fadE (CLH61_16060, A0A2G1UHB3)
  a long-chain 2,3-saturated fatty acyl-CoA + oxidized [electron-transfer flavoprotein] + H(+) = a long-chain (2E)-enoyl-CoA + reduced [electron-transfer flavoprotein] [RHEA:17721]
  a medium-chain 2,3-saturated fatty acyl-CoA + oxidized [electron-transfer flavoprotein] + H(+) = a medium-chain (2E)-enoyl-CoA + reduced [electron-transfer flavoprotein] [RHEA:14477]
Member: acetyl-CoA C-acyltransferase (EC 2.3.1.16). Genes: fadA (CLH61_02215, A0A2G1UR01)
  an acyl-CoA + acetyl-CoA = a 3-oxoacyl-CoA + CoA [RHEA:21564]
Member: 3-hydroxyacyl-CoA dehydrogenase (EC 1.1.1.35). Genes: CLH61_09595 (A0A2G1ULI9), CLH61_03040 (A0A2G1UNN1), CLH61_02210 (A0A2G1UQP1), CLH61_00955 (A0A2G1URN4)
  a (3S)-3-hydroxyacyl-CoA + NAD(+) = a 3-oxoacyl-CoA + NADH + H(+) [RHEA:22432]
Other members. Genes: CLH61_10580 (A0A2G1UJW9)
